Solute transport > carrier-mediated transport > CDF superfamily > CDF family > zinc cation transporter (Zn-CDF)
Brachypodium distachyon, MapMan bin assignment (PLAZA 5.0)

Identifier: 24.2.9.2.3
Parent bin: Solute transport > carrier-mediated transport > CDF superfamily > CDF family

Genes assigned to this bin (4):
LOC100843722, LOC100826248, LOC100837990, LOC100835022
